Ubiquinone biosynthesis in Aliiruegeria haliotis

Class: Cofactor biosynthesis. Proteins placed by automatic annotation (unreviewed entries).

Member: 4-hydroxybenzoate polyprenyltransferase (EC 2.5.1.39). Genes: ubiA (CLV78_104319, A0A2T0RRJ6)
  all-trans-octaprenyl diphosphate + 4-hydroxybenzoate = 4-hydroxy-3-(all-trans-octaprenyl)benzoate + diphosphate [RHEA:27782]
Member: 2-methoxy-6-polyprenyl-1,4-benzoquinol methylase (EC 2.1.1.201); demethylmenaquinone methyltransferase (EC 2.1.1.163). Genes: ubiE (CLV78_12210, A0A2T0RE79)
  a 2-methoxy-6-(all-trans-polyprenyl)benzene-1,4-diol + S-adenosyl-L-methionine = a 5-methoxy-2-methyl-3-(all-trans-polyprenyl)benzene-1,4-diol + S-adenosyl-L-homocysteine + H(+) [RHEA:28286]
  a 2-demethylmenaquinol + S-adenosyl-L-methionine = a menaquinol + S-adenosyl-L-homocysteine + H(+) [RHEA:42640]
Member: 3-demethylubiquinol 3-O-methyltransferase (EC 2.1.1.64); 2-polyprenyl-6-hydroxyphenol methylase (EC 2.1.1.222). Genes: ubiG (CLV78_10589, A0A2T0RPH9)
  a 3-demethylubiquinol + S-adenosyl-L-methionine = a ubiquinol + S-adenosyl-L-homocysteine + H(+) [RHEA:44380]
  a 3-(all-trans-polyprenyl)benzene-1,2-diol + S-adenosyl-L-methionine = a 2-methoxy-6-(all-trans-polyprenyl)phenol + S-adenosyl-L-homocysteine + H(+) [RHEA:31411]
Other members. Genes: CLV78_1229 (A0A2T0REA0), CLV78_11150 (A0A2T0RI61), CLV78_102194 (A0A2T0RV39), ubiU (CLV78_101604, A0A2T0RZ97), ubiV (CLV78_101603, A0A2T0RZA1)
